Organism: Piliocolobus tephrosceles. Proteins placed by automatic annotation (unreviewed entries).

Sub-pathway: AMP from IMP
Step 1 of 2: adenylosuccinate synthase (EC 6.3.4.4). Genes: ENSPTEG00000003885.1 (A0A8C9GDR7), ADSS1 (A0A8C9I0K2), ADSS2 (A0A8C9LHC8)
  IMP + L-aspartate + GTP = N(6)-(1,2-dicarboxyethyl)-AMP + GDP + phosphate + 2 H(+) [RHEA:15753]
Step 2 of 2: adenylosuccinate lyase (EC 4.3.2.2). Genes: ADSL (A0A8C9ISB6)
  N(6)-(1,2-dicarboxyethyl)-AMP = fumarate + AMP [RHEA:16853]
  (2S)-2-[5-amino-1-(5-phospho-beta-D-ribosyl)imidazole-4-carboxamido]succinate = 5-amino-1-(5-phospho-beta-D-ribosyl)imidazole-4-carboxamide + fumarate [RHEA:23920]
Step 2 of 2: adenylosuccinate lyase (EC 4.3.2.2). Genes: ADSL (A0A8C9IDH4)
  (2S)-2-[5-amino-1-(5-phospho-beta-D-ribosyl)imidazole-4-carboxamido]succinate = 5-amino-1-(5-phospho-beta-D-ribosyl)imidazole-4-carboxamide + fumarate [RHEA:23920]
  N(6)-(1,2-dicarboxyethyl)-AMP = fumarate + AMP [RHEA:16853]

Pathway: AMP biosynthesis via de novo pathway (purine metabolism) in Piliocolobus tephrosceles.
